Pathway: Pantothenate and CoA biosynthesis - Rathayibacter iranicus
KEGG pathway ria00770
Organism: Rathayibacter iranicus (Prokaryotes > Bacteria > Actinomycetota > Rathayibacter)
Projected from a reference pathway through KEGG orthologs, so not all of it need apply to this organism.
Class: Metabolism > Metabolism of cofactors and vitamins

Coenzyme A biosynthesis, pantothenate => CoA (module M00120, complete in this genome):
Step 1: Pantothenate => D-4'-Phosphopantothenate. ATP + Pantothenate <=> ADP + D-4'-Phosphopantothenate (R03018, EC 2.7.1.33). Catalysed by type I pantothenate kinase: C7V51_09180.
Step 2: D-4'-Phosphopantothenate => (R)-4'-Phosphopantothenoyl-L-cysteine. CTP + D-4'-Phosphopantothenate + L-Cysteine <=> CMP + Diphosphate + (R)-4'-Phosphopantothenoyl-L-cysteine (R04231, EC 6.3.2.5). Catalysed by phosphopantothenoylcysteine decarboxylase / phosphopantothenate---cysteine ligase: coaBC (C7V51_03780).
Step 3: (R)-4'-Phosphopantothenoyl-L-cysteine => Pantetheine 4'-phosphate. (R)-4'-Phosphopantothenoyl-L-cysteine <=> Pantetheine 4'-phosphate + CO2 (R03269, EC 4.1.1.36). Catalysed by phosphopantothenoylcysteine decarboxylase / phosphopantothenate---cysteine ligase: coaBC.
Step 4: Pantetheine 4'-phosphate <=> Dephospho-CoA. ATP + Pantetheine 4'-phosphate <=> Diphosphate + Dephospho-CoA (R03035, EC 2.7.7.3). Catalysed by pantetheine-phosphate adenylyltransferase: C7V51_06135.
Step 5: Dephospho-CoA => CoA. ATP + Dephospho-CoA <=> ADP + CoA (R00130, EC 2.7.1.24). Catalysed by dephospho-CoA kinase: C7V51_04055.

Pantothenate biosynthesis, valine/L-aspartate => pantothenate (module M00119, partly present):
Step 1: L-Valine <=> 3-Methyl-2-oxobutanoic acid. L-Valine + 2-Oxoglutarate <=> 3-Methyl-2-oxobutanoic acid + L-Glutamate (R01214, EC 2.6.1.42). Catalysed by branched-chain amino acid aminotransferase: C7V51_01325.
Step 2: 3-Methyl-2-oxobutanoic acid => 2-Dehydropantoate. 5,10-Methylenetetrahydrofolate + 3-Methyl-2-oxobutanoic acid + H2O <=> Tetrahydrofolate + 2-Dehydropantoate (R01226, EC 2.1.2.11). Catalysed by 3-methyl-2-oxobutanoate hydroxymethyltransferase: panB (C7V51_04675).
Step 3: 2-Dehydropantoate <=> (R)-Pantoate. (R)-Pantoate + NADP+ <=> 2-Dehydropantoate + NADPH + H+ (R02472, EC 1.1.1.169). Catalysed by 2-dehydropantoate 2-reductase: C7V51_06575.
Step 4: New starting compound: L-Aspartate => beta-Alanine. Reaction R00489. No gene is listed for this step.
Step 5: (R)-Pantoate + beta-Alanine => Pantothenate. ATP + (R)-Pantoate + beta-Alanine <=> AMP + Diphosphate + Pantothenate (R02473, EC 6.3.2.1). Catalysed by pantoate--beta-alanine ligase: C7V51_14665.

Further reactions:
  CoA + Apo-[acyl-carrier protein] => Acyl-carrier protein + Adenosine 3',5'-bisphosphate. CoA + Apo-[acyl-carrier protein] <=> Adenosine 3',5'-bisphosphate + Acyl-carrier protein (R01625, EC 2.7.8.7, 2.7.8.-). Catalysed by holo-[acyl-carrier protein] synthase: C7V51_09170; 4'-phosphopantetheinyl transferase: C7V51_00510, C7V51_05955, C7V51_07140, C7V51_09290, C7V51_14120.
  Pyruvate => (S)-2-Acetolactate. (S)-2-Acetolactate + CO2 <=> 2 Pyruvate (R00226, EC 2.2.1.6). Catalysed by acetolactate synthase I/II/III large subunit: C7V51_01210; acetolactate synthase I/III small subunit: C7V51_01215.
  (S)-2-Acetolactate => (R)-2,3-Dihydroxy-3-methylbutanoate. (R)-2,3-Dihydroxy-3-methylbutanoate + NADP+ <=> (S)-2-Acetolactate + NADPH + H+ (R04439, EC 1.1.1.86). Catalysed by ketol-acid reductoisomerase: C7V51_01220.
  (R)-2,3-Dihydroxy-3-methylbutanoate => 3-Methyl-2-oxobutanoic acid. (R)-2,3-Dihydroxy-3-methylbutanoate <=> 3-Methyl-2-oxobutanoic acid + H2O (R04441, EC 4.2.1.9). Catalysed by dihydroxy-acid dehydratase: ilvD (C7V51_01205).
  5,6-Dihydrouracil => 3-Ureidopropionate. 5,6-Dihydrouracil + H2O <=> 3-Ureidopropionate (R02269, EC 3.5.2.2). Catalysed by dihydropyrimidinase: hydA (C7V51_05505).
  3-Ureidopropionate => beta-Alanine. 3-Ureidopropionate + H2O <=> beta-Alanine + CO2 + Ammonia (R00905, EC 3.5.1.6). Catalysed by beta-ureidopropionase: C7V51_05510.
  Pantetheine => Pantetheine 4'-phosphate. ATP + Pantetheine <=> ADP + Pantetheine 4'-phosphate (R02971, EC 2.7.1.33). Catalysed by type I pantothenate kinase: C7V51_09180.
  N-((R)-Pantothenoyl)-L-cysteine => (R)-4'-Phosphopantothenoyl-L-cysteine. ATP + N-((R)-Pantothenoyl)-L-cysteine <=> ADP + (R)-4'-Phosphopantothenoyl-L-cysteine (R04391, EC 2.7.1.33). Catalysed by type I pantothenate kinase: C7V51_09180.

Modules complete in this genome:
  Valine/isoleucine biosynthesis, pyruvate => valine / 2-oxobutanoate => isoleucine (M00019)
  Coenzyme A biosynthesis, pantothenate => CoA (M00120)
